Malonyl-CoA biosynthesis in Frigidibacter albus

Class: Lipid metabolism. Proteins placed by automatic annotation (unreviewed entries).

Sub-pathway: malonyl-CoA from acetyl-CoA
Step 1 of 1: biotin carboxylase (EC 6.3.4.14). Genes: accC (GS660_03310, A0A6L8VCT1)
  N(6)-biotinyl-L-lysyl-[protein] + hydrogencarbonate + ATP = N(6)-carboxybiotinyl-L-lysyl-[protein] + ADP + phosphate + H(+) [RHEA:13501]
Step 1 of 1: acetyl-CoA carboxytransferase (EC 2.1.3.15). Genes: accA (GS660_01995, A0A6L8VC20), accD (GS660_15190, A0A6L8VL07)
  N(6)-carboxybiotinyl-L-lysyl-[protein] + acetyl-CoA = N(6)-biotinyl-L-lysyl-[protein] + malonyl-CoA [RHEA:54728]
